MapMan bin: Vesicle trafficking > endocytic trafficking > Retromer-mediated protein recycling > regulatory factor (SNX2)
Species: Chlamydomonas reinhardtii
Database: MapMan bin assignment (PLAZA 5.0)
Identifier: 22.4.2.3
Parent bin: Vesicle trafficking > endocytic trafficking > Retromer-mediated protein recycling

Genes assigned to this bin (3):
- CHLRE_02g095102v5 (uncharacterized protein)
- CHLRE_07g326450v5 (uncharacterized protein)
- CHLRE_10g462300v5 (uncharacterized protein)
